Flp/Tad pili in Candidatus Dependentiae bacterium Noda2021

Genome GCA_020886235.1 (Other_Bacteria); 1 of 12 orthologous groups present.

- TadD, Flp/Tad pilus assembly pilotin TadD, contains TPR repeats (COG5010): Noda2021_08840 (BDC34926.1, 287 aa)
Not found in this genome: CpaA (COG4960), CpaB (COG3745), CpaC (COG4964), CpaE (COG4963), CpaF (COG4962), Flp (COG3847), RcpB (COG6008), TadB (COG4965), TadC (COG2064), TadE (COG4961), TadF (COG6007)
